# Gbp2
Organism: Rattus norvegicus (translated from human by orthology)
Identifier: A0A9K3Y7W5

Regulation collected from pathway and interaction resources:
A0A0G2JSI8 regulates transcription of Gbp2 [HTRIdb; PMID 20610535]
A6K6Z2 induces transcription of Gbp2 [TFactS; PMID 18239069]
Foxp3 regulates transcription of Gbp2 [HTRIdb; PMID 20554955]
Binding partners, no direction known: A0A0G2JWS4 [HPRD, SPIKE; PMID 16169070]; A6JLZ9 [HPRD, SPIKE; PMID 16169070]; AC095947.1 [HPRD, SPIKE; PMID 16169070]; Btbd2 [HPRD, SPIKE; PMID 16169070]; Fxr1 [HPRD, SPIKE; PMID 16169070]; Gbp1 [HINT, IntAct; PMID 21151871, 33961781]; Gbp1-ps1 [HINT, IntAct; PMID 21151871, 33961781]; Gbp3 [HINT, IntAct; PMID 21151871, 33961781]; Klhl20 [HPRD, SPIKE; PMID 16169070]; Lsm2 [HPRD, SPIKE; PMID 16169070]; Magi1 [HPRD, SPIKE; PMID 16169070]; Pafah1b3 [HPRD, SPIKE; PMID 16169070]; Sat1 [HPRD, SPIKE; PMID 16169070]; Serpinb9 [HPRD, SPIKE; PMID 16169070]; Serpinb9b [HPRD, SPIKE; PMID 16169070]; Serpinb9d [HPRD, SPIKE; PMID 16169070]; Tfg [HPRD, SPIKE; PMID 16169070]